Organism: Streptomyces jeddahensis. Proteins placed by automatic annotation (unreviewed entries).

Member: dTDP-4-dehydrorhamnose 3,5-epimerase (EC 5.1.3.13). Genes: rmlC (STSP_65980, A0A177HGP0)
  dTDP-4-dehydro-6-deoxy-alpha-D-glucose = dTDP-4-dehydro-beta-L-rhamnose [RHEA:16969]

Pathway: dTDP-L-rhamnose biosynthesis (carbohydrate biosynthesis) in Streptomyces jeddahensis.
